Ligand: ENSECAG00000039385
Organism: Equus caballus

Receptors in cell-cell communication lists:
ACVR2A: listed by ConnectomeDB2025; inferred from the human pair; PMID 11952836
ACVR2B: listed by ConnectomeDB2025; inferred from the human pair; PMID 11952836